Pathway: Longevity regulating pathway - multiple species - Osmia bicornis bicornis (red mason bee)
KEGG pathway obb04213
Organism: Osmia bicornis bicornis (red mason bee) (Eukaryotes > Animals > Insects > Hymenoptera)
Derived from the reference map by orthology, which does not show that the pathway is active here.
Class: Organismal Systems > Aging

[Interactions and regulation (reference wiring, genes placed by orthology)]
  114873438 [INS] activates InR-2/114872824 [INSR].
  InR-2/114872824 [INSR] activates chico.
  chico activates Pi3K92E/Pi3K21B.
  Pi3K92E/Pi3K21B activates Phosphatidylinositol-3,4,5-trisphosphate.
  Phosphatidylinositol-3,4,5-trisphosphate activates Akt.
  Akt activates Adcy2 group (Adcy2, Ac3, Adcy8, Ac13E, 114879773 [ADCY5]).
  Akt inhibits foxo by phosphorylation.
  Akt activates Tor/raptor/PRAS40 by phosphorylation.
  Akt indirectly activates alc.
  Adcy2 group activates 3',5'-Cyclic AMP.
  3',5'-Cyclic AMP activates Pka-C1/114875037 [PKA].
  Pka-C1/114875037 [PKA] inhibits foxo by phosphorylation.
  foxo induces expression of Sod2, Cat/114876593 [katE] and Atg5.
  alc inhibits Tor/raptor/PRAS40.
  Tor/raptor/PRAS40 activates 114871306 [RPS6KB]/114882683 [RPS6KB] by phosphorylation.
  Ras85D activates Pi3K92E/Pi3K21B.
  Akt activates Tor/raptor by phosphorylation.
  foxo induces expression of Sod2/Sod1/114881138 [SOD1] and Hsc70-4 group (Hsc70-4, 114879031 [HSPA1_6_8], 114879077 [HSPA1_6_8], 114873623 [CRYAB], 114881695 [CRYAB], 114881707 [CRYAB], 114881713 [CRYAB], 114881747 [CRYAB], 114881754 [CRYAB], 114882048 [CRYAB], 114882053 [CRYAB]).
  Tor/raptor activates 114871306 [RPS6KB]/114882683 [RPS6KB] by phosphorylation.
  Tor/raptor inhibits Thor.
  Thor induces expression of Sod2/Sod1/114881138 [SOD1] and Hsc70-4 group.
  Sirt1 activates foxo.
  alc inhibits Tor/raptor.
  InR-2/114872824 [INSR] activates Pi3K92E.
  chico activates Pi3K92E.
  Pi3K92E activates Phosphatidylinositol-3,4,5-trisphosphate.
  114871306 [RPS6KB]/114882683 [RPS6KB] inhibits 114873295 [FOXA2].
  114873295 [FOXA2] induces expression of Sod2 and Cat/114876593 [katE].
  Ras85D activates ACXD.
  ACXD activates 3',5'-Cyclic AMP.

[Genes]
  114873438: LIRP-like [K04526]
  114872824: insulin-like peptide receptor isoform X1 [K04527; EC 2.7.10.1]
  InR-2 (114872829): insulin-like receptor [K04527; EC 2.7.10.1]
  114879882: uncharacterized protein LOC114879882 [K05459]
  chico (114878683): insulin receptor substrate 1 isoform X1 [K16172]
  Ras85D (114871890): ras-like protein 1 [K07827]
  Pi3K92E (114875937): phosphatidylinositol 4,5-bisphosphate 3-kinase catalytic subunit delta isoform [K00922; EC 2.7.1.153]
  Pi3K21B (114871807): uncharacterized protein LOC114871807 isoform X1 [K02649]
  Akt (114878601): RAC serine/threonine-protein kinase [K04456; EC 2.7.11.1]
  Adcy2 (114880740): adenylate cyclase type 2-like isoform X1 [K08042; EC 4.6.1.1]
  Ac3 (114872430): adenylate cyclase type 3 [K08043; EC 4.6.1.1]
  114879773: adenylate cyclase type 6-like [K08045; EC 4.6.1.1]
  Adcy8 (114874916): adenylyl cyclase 78C-like isoform X1 [K08048; EC 4.6.1.1]
  Ac13E (114880536): adenylate cyclase type 9 [K08049; EC 4.6.1.1]
  Pka-C1 (114871912): cAMP-dependent protein kinase catalytic subunit 1 [K04345; EC 2.7.11.11]
  114875037: cAMP-dependent protein kinase catalytic subunit 1-like [K04345; EC 2.7.11.11]
  foxo (114872156): forkhead box protein O-like isoform X1 [K09408]
  Sod2 (114878942): superoxide dismutase [Mn], mitochondrial [K04564; EC 1.15.1.1]
  114876593: catalase-like [K03781; EC 1.11.1.6]
  Cat (114877026): catalase-like [K03781; EC 1.11.1.6]
  Atg5 (114873245): autophagy protein 5 [K08339]
  alc (114876081): 5'-AMP-activated protein kinase subunit beta-1 [K07199]
  Tor (114873371): serine/threonine-protein kinase mTOR [K07203; EC 2.7.11.1]
  raptor (114875182): regulatory-associated protein of mTOR isoform X1 [K07204]
  PRAS40 (114874712): uncharacterized protein LOC114874712 [K16184]
  114871306: ribosomal protein S6 kinase beta-1-like [K04688; EC 2.7.11.1]
  114882683: ribosomal protein S6 kinase beta-1-like isoform X1 [K04688; EC 2.7.11.1]
  Sirt1 (114876075): LOW QUALITY PROTEIN: NAD-dependent protein deacetylase sirtuin-1 [K11411; EC 2.3.1.286]
  114881138: superoxide dismutase [Cu-Zn] 2-like [K04565; EC 1.15.1.1]
  Sod1 (114881147): superoxide dismutase [Cu-Zn] [K04565; EC 1.15.1.1]
  Thor (114872166): eukaryotic translation initiation factor 4E-binding protein 1 isoform X1 [K18644]
  114879031: heat shock 70 kDa protein cognate 4-like isoform X1 [K03283]
  114879077: heat shock 70 kDa protein cognate 4-like [K03283]
  Hsc70-4 (114881496): heat shock 70 kDa protein cognate 4 [K03283]
  114873623: protein lethal(2)essential for life-like [K09542]
  114881695: protein lethal(2)essential for life-like [K09542]
  114881707: protein lethal(2)essential for life-like [K09542]
  114881713: protein lethal(2)essential for life-like isoform X1 [K09542]
  114881747: protein lethal(2)essential for life-like [K09542]
  114881754: protein lethal(2)essential for life-like [K09542]
  114882048: protein lethal(2)essential for life-like [K09542]
  114882053: protein lethal(2)essential for life-like [K09542]
  114873295: silk gland factor 1-like [K08035]
  ACXD (114882660): adenylate cyclase type 7-like [K01768; EC 4.6.1.1]
  114882881: caseinolytic peptidase [K03695]
